Valine, leucine and isoleucine degradation - Candida orthopsilosis
KEGG pathway cot00280
Organism: Candida orthopsilosis (Eukaryotes > Fungi > Ascomycetes > Pichiomycetes)
The steps and any description are KEGG's general ones. This genome's genes are matched to them by orthology.
Class: Metabolism > Amino acid metabolism

## Reactions
  L-Leucine <=> 4-Methyl-2-oxopentanoate. L-Leucine + 2-Oxoglutarate <=> 4-Methyl-2-oxopentanoate + L-Glutamate (R01090, EC 2.6.1.42). Catalysed by branched-chain amino acid aminotransferase: CORT_0A10430, CORT_0D07010.
  Enzyme N6-(dihydrolipoyl)lysine => Enzyme N6-(lipoyl)lysine. Enzyme N6-(dihydrolipoyl)lysine + NAD+ <=> Enzyme N6-(lipoyl)lysine + NADH + H+ (R07618, EC 1.8.1.4). Catalysed by dihydrolipoyl dehydrogenase: CORT_0D06080.
  3-Methylbutanoyl-CoA => 3-Methylcrotonyl-CoA. 3-Methylbutanoyl-CoA + FAD <=> 3-Methylcrotonyl-CoA + FADH2 (R04095, EC 1.3.8.7). Catalysed by acyl-CoA dehydrogenase: CORT_0D01290.
  (S)-2-Methylbutanoyl-CoA => 2-Methylbut-2-enoyl-CoA. (S)-2-Methylbutanoyl-CoA + Acceptor <=> 2-Methylbut-2-enoyl-CoA + Reduced acceptor (R03172, EC 1.3.8.7). Catalysed by acyl-CoA dehydrogenase: CORT_0D01290.
  2-Methylacetoacetyl-CoA => Propanoyl-CoA + Acetyl-CoA. Propanoyl-CoA + Acetyl-CoA <=> CoA + 2-Methylacetoacetyl-CoA (R00927, EC 2.3.1.16). Catalysed by acetyl-CoA acyltransferase 1: CORT_0A00130, CORT_0A12280, CORT_0D07230.
  Acetyl-CoA <=> Acetoacetyl-CoA. 2 Acetyl-CoA <=> CoA + Acetoacetyl-CoA (R00238, EC 2.3.1.16, 2.3.1.9). Catalysed by acetyl-CoA C-acetyltransferase: CORT_0A12110; acetyl-CoA acyltransferase 1: CORT_0A00130, CORT_0A12280, CORT_0D07230.
  Acetyl-CoA + Acetoacetyl-CoA => (S)-3-Hydroxy-3-methylglutaryl-CoA. (S)-3-Hydroxy-3-methylglutaryl-CoA + CoA <=> Acetyl-CoA + H2O + Acetoacetyl-CoA (R01978, EC 2.3.3.10). Catalysed by hydroxymethylglutaryl-CoA synthase: CORT_0G01570.
  2-Methylpropanoyl-CoA => 2-Methylprop-2-enoyl-CoA. 2-Methylpropanoyl-CoA + Acceptor <=> 2-Methylprop-2-enoyl-CoA + Reduced acceptor (R02661, EC 1.3.8.7). Catalysed by acyl-CoA dehydrogenase: CORT_0D01290.
  (S)-3-Hydroxyisobutyryl-CoA => (S)-3-Hydroxyisobutyrate. (S)-3-Hydroxyisobutyryl-CoA + H2O <=> CoA + (S)-3-Hydroxyisobutyrate (R05064, EC 3.1.2.4). Catalysed by 3-hydroxyisobutyryl-CoA hydrolase: CORT_0B09780.
  (S)-3-Hydroxyisobutyrate <=> (S)-Methylmalonate semialdehyde. (S)-3-Hydroxyisobutyrate + NAD+ <=> (S)-Methylmalonate semialdehyde + NADH + H+ (R05066, EC 1.1.1.31). Catalysed by 3-hydroxyisobutyrate/3-hydroxypropionate dehydrogenase: CORT_0F02180.
  (S)-Methylmalonate semialdehyde => Methylmalonate. (S)-Methylmalonate semialdehyde + NAD+ + H2O <=> Methylmalonate + NADH + H+ (R03869, EC 1.2.1.3). Catalysed by aldehyde dehydrogenase (NAD+): CORT_0A11550, CORT_0B10550, CORT_0D04080, CORT_0G03110.
  Acetoacetate <=> Acetoacetyl-CoA. Succinyl-CoA + Acetoacetate <=> Succinate + Acetoacetyl-CoA (R00410, EC 2.8.3.5). Catalysed by 3-oxoacid CoA-transferase: CORT_0C05860.
  L-Valine <=> 3-Methyl-2-oxobutanoic acid. L-Valine + 2-Oxoglutarate <=> 3-Methyl-2-oxobutanoic acid + L-Glutamate (R01214, EC 2.6.1.42). Catalysed by branched-chain amino acid aminotransferase: CORT_0A10430, CORT_0D07010.
  2-Methyl-3-oxopropanoate => Propanoyl-CoA. 2-Methyl-3-oxopropanoate + CoA + NAD+ <=> Propanoyl-CoA + CO2 + NADH + H+ (R00922, EC 1.2.1.27). Catalysed by malonate-semialdehyde dehydrogenase (acetylating) / methylmalonate-semialdehyde dehydrogenase: CORT_0B01050.
  L-Isoleucine <=> (S)-3-Methyl-2-oxopentanoic acid. L-Isoleucine + 2-Oxoglutarate <=> (S)-3-Methyl-2-oxopentanoic acid + L-Glutamate (R02199, EC 2.6.1.42). Catalysed by branched-chain amino acid aminotransferase: CORT_0A10430, CORT_0D07010.
  L-3-Aminoisobutanoate <=> (S)-Methylmalonate semialdehyde. L-3-Aminoisobutanoate + 2-Oxoglutarate <=> (S)-Methylmalonate semialdehyde + L-Glutamate (R04188, EC 2.6.1.22). Catalysed by 4-aminobutyrate aminotransferase / (S)-3-amino-2-methylpropionate transaminase: CORT_0A10390, CORT_0A10730.
